L-arginine biosynthesis in Anaerosporomusa subterranea

Class: Amino-acid biosynthesis. Proteins placed by automatic annotation (unreviewed entries).

Sub-pathway: N(2)-acetyl-L-ornithine from L-glutamate
Step 1 of 4: amino-acid N-acetyltransferase (EC 2.3.1.1); glutamate N-acetyltransferase (EC 2.3.1.35). Genes: argJ (AXX12_17900, A0A154BUP4)
  L-glutamate + acetyl-CoA = N-acetyl-L-glutamate + CoA + H(+) [RHEA:24292]
  N(2)-acetyl-L-ornithine + L-glutamate = N-acetyl-L-glutamate + L-ornithine [RHEA:15349]
Step 2 of 4: acetylglutamate kinase (EC 2.7.2.8). Genes: argB (AXX12_17905, A0A154BV57)
  N-acetyl-L-glutamate + ATP = N-acetyl-L-glutamyl 5-phosphate + ADP [RHEA:14629]
Step 3 of 4: N-acetyl-gamma-glutamyl-phosphate reductase (EC 1.2.1.38). Genes: argC (AXX12_17895, A0A154BUN9)
  N-acetyl-L-glutamate 5-semialdehyde + phosphate + NADP(+) = N-acetyl-L-glutamyl 5-phosphate + NADPH + H(+) [RHEA:21588]
Step 4 of 4: acetylornithine transaminase (EC 2.6.1.11). Genes: argD (AXX12_17910, A0A154BUW3)
  N(2)-acetyl-L-ornithine + 2-oxoglutarate = N-acetyl-L-glutamate 5-semialdehyde + L-glutamate [RHEA:18049]

Sub-pathway: carbamoyl phosphate from bicarbonate
Step 1 of 1: carbamoyl-phosphate synthase (glutamine-hydrolyzing) (EC 6.3.5.5). Genes: carA (AXX12_04415, A0A154BTX4)
  hydrogencarbonate + L-glutamine + 2 ATP + H2O = carbamoyl phosphate + L-glutamate + 2 ADP + phosphate + 2 H(+) [RHEA:18633]
  L-glutamine + H2O = L-glutamate + NH4(+) [RHEA:15889]
Step 1 of 1: carbamoyl-phosphate synthase (glutamine-hydrolyzing) (EC 6.3.5.5); carbamoyl-phosphate synthase (ammonia) (EC 6.3.4.16). Genes: carB (AXX12_04410, A0A154BU97)
  hydrogencarbonate + L-glutamine + 2 ATP + H2O = carbamoyl phosphate + L-glutamate + 2 ADP + phosphate + 2 H(+) [RHEA:18633]
  hydrogencarbonate + NH4(+) + 2 ATP = carbamoyl phosphate + 2 ADP + phosphate + 2 H(+) [RHEA:18029]

Sub-pathway: L-arginine from L-ornithine and carbamoyl phosphate
Step 2 of 3: argininosuccinate synthase (EC 6.3.4.5). Genes: argG (AXX12_17920, A0A154BV16)
  L-citrulline + L-aspartate + ATP = 2-(N(omega)-L-arginino)succinate + AMP + diphosphate + H(+) [RHEA:10932]
Step 3 of 3: argininosuccinate lyase (EC 4.3.2.1). Genes: argH (AXX12_17925, A0A154BWA8)
  2-(N(omega)-L-arginino)succinate = fumarate + L-arginine [RHEA:24020]

Not placed at a step:
Other members. Genes: argR (AXX12_05240, A0A154BU13)
